5-phospho-alpha-D-ribose 1-diphosphate biosynthesis in Pseudarthrobacter enclensis

Class: Metabolic intermediate biosynthesis. Proteins placed by automatic annotation (unreviewed entries).

Sub-pathway: 5-phospho-alpha-D-ribose 1-diphosphate from D-ribose 5-phosphate (route I)
Step 1 of 1: ribose-phosphate diphosphokinase (EC 2.7.6.1). Genes: prs (AS031_13720, A0A0V8IJZ5)
  D-ribose 5-phosphate + ATP = 5-phospho-alpha-D-ribose 1-diphosphate + AMP + H(+) [RHEA:15609]
